# Cell wall organisation > cutin and suberin > alkyl-hydrocinnamate biosynthesis > feruroyl-coenzyme A transferase

Organism: Ceratophyllum demersum
Source: MapMan bin assignment (PLAZA 5.0)

Genes assigned to this bin (2):
- CDE02G4789
- CDE05G1455

Identifier: 21.9.2.1
Parent bin: Cell wall organisation > cutin and suberin > alkyl-hydrocinnamate biosynthesis
